Organism: Pelotomaculum schinkii. Proteins placed by automatic annotation (unreviewed entries).

Sub-pathway: CoA from (R)-pantothenate
Step 1 of 5: pantothenate kinase (EC 2.7.1.33). Genes: coaX (Psch_01908, A0A4Y7RH59)
  (R)-pantothenate + ATP = (R)-4'-phosphopantothenate + ADP + H(+) [RHEA:16373]
Step 3 of 5: phosphopantothenoylcysteine decarboxylase (EC 4.1.1.36); phosphopantothenate--cysteine ligase (CTP) (EC 6.3.2.5). Genes: coaBC (Psch_02786, A0A4Y7R9V8)
  N-[(R)-4-phosphopantothenoyl]-L-cysteine + H(+) = (R)-4'-phosphopantetheine + CO2 [RHEA:16793]
  (R)-4'-phosphopantothenate + L-cysteine + CTP = N-[(R)-4-phosphopantothenoyl]-L-cysteine + CMP + diphosphate + H(+) [RHEA:19397]
Step 4 of 5: pantetheine-phosphate adenylyltransferase (EC 2.7.7.3). Genes: coaD_2 (Psch_03778, A0A4Y7R7R7), coaD_1 (Psch_02570, A0A4Y7R9Z1)
  (R)-4'-phosphopantetheine + ATP + H(+) = 3'-dephospho-CoA + diphosphate [RHEA:19801]
Step 5 of 5: dephospho-CoA kinase (EC 2.7.1.24). Genes: coaE (Psch_03193, A0A4Y7RBQ8)
  3'-dephospho-CoA + ATP = ADP + CoA + H(+) [RHEA:18245]

Pathway: coenzyme A biosynthesis (cofactor biosynthesis) in Pelotomaculum schinkii.
